# Skic3
Organism: Mus musculus (translated from human by orthology)
Evidence: text mining, prediction, high-throughput screens or automatic expansion of pathway diagrams; not curated as such by hand
Identifier: F8VPK0
Protein name: Superkiller complex protein 3

Text-mined or predicted regulation:
- Transcription factors without a cited paper, each regulates transcription of Skic3: Ctcf, Gata3, Sox2 [PAZAR, DoRothEA confidence D]; Max, Nrf1 [ENCODE-proximal]